One subsystem of Minicystis-rosea (paromita98/RECONSTRUCTION-OF-GENOME-SCALE-METABOLIC-MODEL), a genome-scale metabolic model of Minicystis rosea: 4 reactions and 5 genes.

reaction | equation | compartment | EC | gene rule | PMID
(5Z,13E)-(15S)-9alpha,11alpha-Epidioxy-15-hydroxyprosta-5,13-thromboxane-A2-isomerase | Prostaglandin H2 <=> Thromboxane A2 | cytosol | 5.3.99.5 | NZ_CP016211_1_15391684_15393021 | -
leukotriene-C4 hydrolase | H2O + Leukotriene C4 <=> L-Glutamate + LTD4 | cytosol | 2.3.2.2 | NZ_CP016211_1_10202121_10200640 or NZ_CP016211_1_12851418_12849808 or NZ_CP016211_1_9899325_9900653 | -
(5Z)-(15S)-11alpha-hydroxy-9,15-dioxoprostanoate:NAD+ delta13-oxidoreductase | H+ + NADH + (5Z,13E)-11alpha-Hydroxy-9,15-dioxoprost-13-enoate => NAD + (5Z)-(15S)-11alpha-Hydroxy-9,15-dioxoprostanoate | cytosol | 1.3.1.48 | NZ_CP016211_1_1730065_1731060 | -
(5Z)-(15S)-11alpha-hydroxy-9,15-dioxoprostanoate:NADP+ delta13-oxidoreductase | H+ + NADPH + (5Z,13E)-11alpha-Hydroxy-9,15-dioxoprost-13-enoate => NADP + (5Z)-(15S)-11alpha-Hydroxy-9,15-dioxoprostanoate | cytosol | 1.3.1.48 | NZ_CP016211_1_1730065_1731060 | -

Genes: NZ_CP016211_1_15391684_15393021, NZ_CP016211_1_10202121_10200640, NZ_CP016211_1_12851418_12849808, NZ_CP016211_1_9899325_9900653, NZ_CP016211_1_1730065_1731060

Subsystem: arachidonate metabolites biosynthesis